Fatty acid and lipid metabolism

Organism: Ficus carica
Source: Plant Reactome R-FCR-3906998; GO: lipid metabolic process (GO:0006629)

Inferred computationally, by protein orthology, from the curated rice pathway; names of forms and residue numbers follow that pathway's proteins.

Part of: Metabolism and regulation
Contains the pathways:
- Choline biosynthesis I (followed by: Choline biosynthesis III)
- Choline biosynthesis III
- Acyl-CoA synthetase pathway
- Cholesterol biosynthesis I
- Cholesterol biosynthesis II (via 24,25-dihydrolanosterol)
- Cholesterol biosynthesis III (via desmosterol)
- Glycolipid desaturation
- Lipid-A-precursor biosynthesis
- Cardiolipin biosynthesis
- Phospholipid biosynthesis I
- Sphingolipid metabolism

Genes (sub-pathways included) (58): FCD_00000039, FCD_00001847, FCD_00002026, FCD_00002201, FCD_00003072, FCD_00003228, FCD_00003911, FCD_00004059, FCD_00005536, FCD_00005996, FCD_00008815, FCD_00009824, FCD_00010041, FCD_00011409, FCD_00011420, FCD_00011612, FCD_00012377, FCD_00012626, FCD_00013854, FCD_00014157, FCD_00014320, FCD_00014562, FCD_00014709, FCD_00015079, FCD_00015885, FCD_00016562, FCD_00016726, FCD_00017877, FCD_00018495, FCD_00019010, FCD_00019491, FCD_00020480, FCD_00021408, FCD_00021736, FCD_00021855, FCD_00022811, FCD_00024217, FCD_00025394, FCD_00025651, FCD_00026068, FCD_00026096, FCD_00026370, FCD_00026556, FCD_00027007, FCD_00027009, FCD_00028249, FCD_00028608, FCD_00028966, FCD_00029248, FCD_00031287, FCD_00033007, FCD_00034122, FCD_00034216, FCD_00034484, FCD_00036332, FCD_00036382, FCD_00036647, FCD_00036734